# Protein translocation > nucleus > nucleocytoplasmic transport > nuclear pore complex (NPC) > outer ring > scaffold nucleoporin (ALADIN)

Organism: Tripterygium wilfordii
Source: MapMan bin assignment (PLAZA 5.0)

Genes assigned to this bin (1):
- TWI74G0774

Identifier: 23.5.1.1.1.8
Parent bin: Protein translocation > nucleus > nucleocytoplasmic transport > nuclear pore complex (NPC) > outer ring
